Receptor: CLDN5
Organism: Sus scrofa

Ligands in cell-cell communication lists:
- ANGPTL4 (Angiopoietin-related protein 4): listed by ConnectomeDB2025; inferred from the human pair; PMID 21841165